L-histidine biosynthesis in Beutenbergia cavernae DSM 12333

Class: Amino-acid biosynthesis. Proteins placed by automatic annotation (unreviewed entries).

Sub-pathway: L-histidine from 5-phospho-alpha-D-ribose 1-diphosphate
Step 1 of 9: ATP phosphoribosyltransferase (EC 2.4.2.17). Genes: hisG (Bcav_2054, C5C6A3)
  1-(5-phospho-beta-D-ribosyl)-ATP + diphosphate = 5-phospho-alpha-D-ribose 1-diphosphate + ATP [RHEA:18473]
Step 3 of 9: phosphoribosyl-AMP cyclohydrolase (EC 3.5.4.19); phosphoribosyl-ATP diphosphatase (EC 3.6.1.31). Genes: hisI (Bcav_2228, C5BV92)
  1-(5-phospho-beta-D-ribosyl)-5'-AMP + H2O = 1-(5-phospho-beta-D-ribosyl)-5-[(5-phospho-beta-D-ribosylamino)methylideneamino]imidazole-4-carboxamide [RHEA:20049]
  1-(5-phospho-beta-D-ribosyl)-ATP + H2O = 1-(5-phospho-beta-D-ribosyl)-5'-AMP + diphosphate + H(+) [RHEA:22828]
Step 4 of 9: 1-(5-phosphoribosyl)-5-[(5-phosphoribosylamino)methylideneamino]imidazole-4-carboxamide isomerase (EC 5.3.1.16). Genes: hisA (Bcav_2389, C5BW38)
  1-(5-phospho-beta-D-ribosyl)-5-[(5-phospho-beta-D-ribosylamino)methylideneamino]imidazole-4-carboxamide = 5-[(5-phospho-1-deoxy-D-ribulos-1-ylimino)methylamino]-1-(5-phospho-beta-D-ribosyl)imidazole-4-carboxamide [RHEA:15469]
Step 5 of 9: imidazole glycerol-phosphate synthase (EC 4.3.2.10); glutaminase (EC 3.5.1.2). Genes: hisH (Bcav_2390, C5BW39)
  5-[(5-phospho-1-deoxy-D-ribulos-1-ylimino)methylamino]-1-(5-phospho-beta-D-ribosyl)imidazole-4-carboxamide + L-glutamine = D-erythro-1-(imidazol-4-yl)glycerol 3-phosphate + 5-amino-1-(5-phospho-beta-D-ribosyl)imidazole-4-carboxamide + L-glutamate + H(+) [RHEA:24793]
  L-glutamine + H2O = L-glutamate + NH4(+) [RHEA:15889]
Step 6 of 9: imidazoleglycerol-phosphate dehydratase (EC 4.2.1.19). Genes: hisB (Bcav_2392, C5BW41)
  D-erythro-1-(imidazol-4-yl)glycerol 3-phosphate = 3-(imidazol-4-yl)-2-oxopropyl phosphate + H2O [RHEA:11040]
Step 7 of 9: histidinol-phosphate transaminase (EC 2.6.1.9). Genes: hisC (Bcav_2393, C5BW42)
  L-histidinol phosphate + 2-oxoglutarate = 3-(imidazol-4-yl)-2-oxopropyl phosphate + L-glutamate [RHEA:23744]
Step 8 of 9: histidinol-phosphatase (EC 3.1.3.15). Genes: Bcav_1261 (C5C1Q3)
  L-histidinol phosphate + H2O = L-histidinol + phosphate [RHEA:14465]
Step 9 of 9: histidinol dehydrogenase (EC 1.1.1.23). Genes: hisD (Bcav_2396, C5BW45)
  L-histidinol + 2 NAD(+) + H2O = L-histidine + 2 NADH + 3 H(+) [RHEA:20641]
